Organism: Homo sapiens

Predicted complexes listed under this subunit:
SOCS3, [this subunit] [hu.MAP3]
HPS1, [this subunit], SALL2 [hu.MAP2]
PRAMEF10, PRAMEF17, [this subunit] [hu.MAP3]

Subunit: AMBRA1